(R)-mevalonate biosynthesis in Aspergillus flavus NRRL3357

Class: Metabolic intermediate biosynthesis. Proteins placed by automatic annotation (unreviewed entries).

Sub-pathway: (R)-mevalonate from acetyl-CoA
Step 3 of 3: hydroxymethylglutaryl-CoA reductase (NADPH) (EC 1.1.1.34). Genes: F9C07_8886 (A0A7G5KB60), F9C07_13027 (A0A7G5KJ96)
  (R)-mevalonate + 2 NADP(+) + CoA = (3S)-3-hydroxy-3-methylglutaryl-CoA + 2 NADPH + 2 H(+) [RHEA:15989]
